MapMan bin: Carbohydrate metabolism > starch metabolism > degradation > hydrolysis and phosphorolysis > starch-debranching activities
Species: Trifolium pratense
Database: MapMan bin assignment (PLAZA 5.0)
Identifier: 3.2.3.3.2
Parent bin: Carbohydrate metabolism > starch metabolism > degradation > hydrolysis and phosphorolysis
Child terms with annotated genes: Carbohydrate metabolism > starch metabolism > degradation > hydrolysis and phosphorolysis > starch-debranching activities > isoamylase (ISA3) (1); Carbohydrate metabolism > starch metabolism > degradation > hydrolysis and phosphorolysis > starch-debranching activities > pullulanase (PU1) (1)

Carbohydrate metabolism > starch metabolism > degradation > hydrolysis and phosphorolysis > starch-debranching activities > isoamylase (ISA3) (1):
- TPR.G24224

Carbohydrate metabolism > starch metabolism > degradation > hydrolysis and phosphorolysis > starch-debranching activities > pullulanase (PU1) (1):
TPR.G37858
